# Lipid metabolism > lipid degradation > phospholipase activities > phospholipase D activities > phospholipase D (PLD-epsilon)

Organism: Pisum sativum
Source: MapMan bin assignment (PLAZA 5.0)

Genes assigned to this bin (1):
- Psat5g293320

Identifier: 5.7.2.4.4
Parent bin: Lipid metabolism > lipid degradation > phospholipase activities > phospholipase D activities
